Pentose phosphate pathway in Zymomonas mobilis sub mobilis NCIMB 11163

Genome GCF_000024245.1 (Alphaproteobacteria); 5 of 8 orthologous groups present.

- Zwf, Glucose-6-phosphate dehydrogenase (COG0364; EC 1.1.1.49): ZA10_RS04500 (WP_011240288.1, 485 aa)
- Pgl, 6-phosphogluconolactonase (COG0363; EC 3.1.1.31): ZA10_RS08880 (WP_014501181.1, 235 aa)
- Rpe, Ribulose-5-phosphate 3-epimerase (COG0036; EC 5.1.3.1): ZA10_RS05965 (WP_011240006.1, 220 aa)
- RpiB, Ribose 5-phosphate isomerase B (COG0698; EC 5.3.1.6): ZA10_RS00675 (WP_011241022.1, 157 aa)
- TktA, Transketolase (COG0021; EC 2.2.1.1): ZA10_RS05320 (WP_011240131.1, 663 aa)
Not found in this genome: Gnd (COG0362), RpiA (COG0120), TalB (COG0176)
